MapMan bin: RNA processing > pre-mRNA splicing > U2-type-intron-specific major spliceosome > U4/U6 small nuclear ribonucleoprotein particle (snRNP) > protein factor (NHP2L1/SNU13)
Species: Musa acuminata
Database: MapMan bin assignment (PLAZA 5.0)
Identifier: 16.2.1.3.4
Parent bin: RNA processing > pre-mRNA splicing > U2-type-intron-specific major spliceosome > U4/U6 small nuclear ribonucleoprotein particle (snRNP)

Genes assigned to this bin (4):
Ma08_g04980 Ma01_g20860 Ma08_g26040 Ma09_g20030
